# Nitrogen metabolism - Poecilia mexicana (shortfin molly)
KEGG pathway pmei00910
Organism: Poecilia mexicana (shortfin molly) (Eukaryotes > Animals > Fishes > other Teleostei)
The steps and any description are KEGG's general ones. This genome's genes are matched to them by orthology.
Class: Metabolism > Energy metabolism

[Reactions]
- Ammonia => Carbamoyl phosphate. 2 ATP + Ammonia + CO2 + H2O <=> 2 ADP + Orthophosphate + Carbamoyl phosphate (R00149, EC 6.3.4.16). Catalysed by carbamoyl-phosphate synthase (ammonia): cps1 (106918783).
- Ammonia => L-Glutamine. ATP + L-Glutamate + Ammonia <=> ADP + Orthophosphate + L-Glutamine (R00253, EC 6.3.1.2). Catalysed by glutamine synthetase: 106906227, 106911231, glulb (106920126), glula (106929028).
- L-Glutamate <=> Ammonia. L-Glutamate + NAD+ + H2O <=> 2-Oxoglutarate + Ammonia + NADH + H+ (R00243, EC 1.4.1.3). Catalysed by glutamate dehydrogenase (NAD(P)+): 106903851, glud1b (106904366).
- L-Glutamate <=> Ammonia. L-Glutamate + NADP+ + H2O <=> 2-Oxoglutarate + Ammonia + NADPH + H+ (R00248, EC 1.4.1.3). Catalysed by glutamate dehydrogenase (NAD(P)+): 106903851, glud1b.
- CO2 => HCO3-. HCO3- + H+ <=> CO2 + H2O (R10092, EC 4.2.1.1). Catalysed by carbonic anhydrase: ca5a (106905744), ca8 (106917798), ca14 (106917891), ca6 (106918534), car15 (106924340), ca12 (106926803), ca7 (106928170); carbonic anhydrase 2: 106907080, 106923814; carbonic anhydrase 4: ca4c (106907010), ca4b (106907486), 106908665, 106908666, ca4a (106918955).
